Gut microbiome atlas model msp_0441: Aminobenzoate degradation
Organism: unclassified Roseburia (metagenomic species pangenome msp_0441)
4 reactions.
The model file names no subsystems; reactions are grouped by the subsystem or pathway that their identifiers have in BiGG, VMH, KEGG or MetaCyc, so a group may be only a fragment of its pathway.

- H+ + 4-Hydroxybenzoate => CO2 + Phenol in the cytosol. 4-Hydroxybenzoate carboxy-lyase (EC 4.1.1.61), no gene assigned.
- H2O + Benzoyl phosphate => Phosphate + 2 H+ + Benzoate in the cytosol. Benzoyl phosphate phosphohydrolase (EC 3.6.1.7), no gene assigned.
- H2O + 4-Nitrophenyl phosphate => Phosphate + H+ + PNP in the cytosol. 4-Nitrophenyl phosphate phosphohydrolase (EC 3.1.3.1, 3.1.3.2, 3.1.3.41), no gene assigned.
- H2O + Benzamide => NH3 + Benzoate in the cytosol. Acylamide aminohydrolase (EC 3.5.1.4), no gene assigned.